Path2Models BMID000000140638: Isoquinoline alkaloid biosynthesis
Organism: Nematostella vectensis
5 reactions and 6 genes.
The model assigns no subsystems; reactions are grouped by the KEGG pathway of their KEGG reaction, so a group may be only a fragment of its pathway. Arrows are two-way because the pipeline did not curate directions.

1. L-tyrosine:2-oxoglutarate aminotransferase, EC 2.6.1.1, 2.6.1.5, 2.6.1.57, 2.6.1.9
   2-oxoglutarate + L-tyrosine zwitterion <-> 3-(4-hydroxyphenyl)pyruvate + L-glutamate  (intracellular)
   Genes: NEMVE_v1g207788 or NEMVE_v1g246662 or NEMVE_v1g86861
   KEGG R00734

2. L-Tyrosine:oxygen oxidoreductase (deaminating), EC 1.4.3.2
   H(+) + H2O + dioxygen + L-tyrosine zwitterion <-> H(+) + NH4(+) + 3-(4-hydroxyphenyl)pyruvate + hydrogen peroxide  (intracellular)
   Genes: NEMVE_v1g207788 or NEMVE_v1g246662 or NEMVE_v1g86861
   KEGG R00729

3. 4-(2-Aminoethyl)-1,2-benzenediol:oxygen oxidoreductase(deaminating)(flavin-containing), EC 1.4.3.21, 1.4.3.4, 1.4.3.6, 1.4.9.2
   H2O + dopamine + dioxygen <-> 3,4-dihydroxyphenylacetaldehyde + NH4(+) + hydrogen peroxide  (intracellular)
   Genes: NEMVE_v1g229539
   KEGG R04300

4. 3,4-Dihydroxy-L-phenylalanine carboxy-lyase, EC 4.1.1.25, 4.1.1.28
   H(+) + L-dopa zwitterion <-> CO(2) + dopamine  (intracellular)
   Genes: NEMVE_v1g204120 or NEMVE_v1g98001
   KEGG R02080

5. L-tyrosine carboxy-lyase (tyramine-forming), EC 4.1.1.25, 4.1.1.28
   H(+) + L-tyrosine zwitterion <-> CO(2) + tyramine  (intracellular)
   Genes: NEMVE_v1g204120 or NEMVE_v1g98001
   KEGG R00736